1-deoxy-D-xylulose 5-phosphate biosynthesis in Dyadobacter luteus

Class: Metabolic intermediate biosynthesis. Proteins placed by automatic annotation (unreviewed entries).

Sub-pathway: 1-deoxy-D-xylulose 5-phosphate from D-glyceraldehyde 3-phosphate and pyruvate
Step 1 of 1: 1-deoxy-D-xylulose-5-phosphate synthase (EC 2.2.1.7). Genes: dxs (DSL64_24120, A0A3D8Y4E1)
  D-glyceraldehyde 3-phosphate + pyruvate + H(+) = 1-deoxy-D-xylulose 5-phosphate + CO2 [RHEA:12605]
